S phase

Organism: Chara braunii
Source: Plant Reactome R-CBA-9675781; GO: mitotic S phase (GO:0000084)

Inferred computationally, by protein orthology, from the curated rice pathway; names of forms and residue numbers follow that pathway's proteins.

Parent pathway: Mitosis
Contains the pathways:
- Synthesis of DNA

Genes (sub-pathways included) (20): CBR_g10818, CBR_g10932, CBR_g12702, CBR_g23403, CBR_g29296, CBR_g31434, CBR_g34308, CBR_g36402, CBR_g37700, CBR_g38906, CBR_g39652, CBR_g40148, CBR_g40405, CBR_g45434, CBR_g45479, CBR_g49870, CBR_g49986, CBR_g8027, CBR_g83733, CBR_g8395